Gut microbiome atlas model msp_0721: Exchange and demand reactions
Organism: unclassified Bacteroides (metagenomic species pangenome msp_0721)
145 reactions.

Boundary reactions, boundary, both ways: Cl-; Cu2+; Mg; Ca2+; H2O; H2; Fe2+; fe3; L-Alanine; L-Arginine; L-Asparagine; L-Aspartate; L-Cysteine; L-Glutamate; L-Glutamine; L-Histidine; L-Isoleucine; L-Leucine; L-Lysine; L-Methionine; L-Phenylalanine; L-Threonine; L-Tryptophan; L-Tyrosine; L-Valine; Glycine; L-Proline; Mn2+; Co2+; Folate; H+; Zn2+; L-Serine.

Boundary reactions, boundary, enters the system: Sulfate; Phosphate; D-Glucose; Adenosine; AMP; Deoxyadenosine; Deoxycytidine; D-Ribose; Heme; HYXN; Inosine; LACT; L-Arabinose; Maltose; Niacin; Pyridoxal; Riboflavin; Sucrose; Thymidine; Thyminose; Uracil; Uridine; D-Arabinose; PAN; D-Fructose; D-Mannose; L-Rhamnose; beta D-Galactose; Starch; Melibiose.

Boundary reactions, boundary, closed by default: NH3; Nitrite; O2; Amylotriose; BIOT; Cytidine; Cytosine; D-Alanine; Deoxyguanosine; Deoxyinosine; Deoxyuridine; D-Serine; Glycerol; GSH; Guanine; Homocysteine; L-Inositol; Ornithine; PPi; XAN; 5'-Deoxyadenosine; BET; Calomide; Carnosine; Cbl; Citrate; Cys-Gly; Dulcose; Glycolaldehyde; Maltohexaose; Methanol; N-Acetyl-D-glucosamine; Putrescine; Sorbitol; Spermidine; Taurine; Thiamin; TRHL; Oxidized glutathione; Adenine; Nicotinamide; D-Glutamate; Nitrate; N-Acetyl-D-mannosamine; Siroheme; Menaquinone 7; 2-Demethylmenaquinone 8; Menaquinone 8; Ubiquinone-8; ABEE; Neu5Ac; Nicotinamide ribonucleotide; 1,2-Diacyl-sn-glycerol dioctadecanoyl; Oxalate; D-Mannitol; L-Fucose; Arabinan; Amylose; Melitose; H2O2; NO; Sulfite; N2.

Boundary reactions, boundary, leaves the system: Biomass; Butyrate; D-Lactate; Ethanol; Formate; L-Lactate; Propionate; CO2; Acetate; Succinate; (S,S)-2,3-Butanediol; BDOH; H2S; Acetaldehyde; Acetoacetate; Formaldehyde; Fumarate; indol; Isovaleric acid.